Organism: Porphyromonas uenonis 60-3. Proteins placed by automatic annotation (unreviewed entries).

Member: UDP-3-O-(3-hydroxymyristoyl)glucosamine N-acyltransferase (EC 2.3.1.191). Genes: lpxD (PORUE0001_0154, C2M9K4)
  a UDP-3-O-[(3R)-3-hydroxyacyl]-alpha-D-glucosamine + a (3R)-hydroxyacyl-[ACP] = a UDP-2-N,3-O-bis[(3R)-3-hydroxyacyl]-alpha-D-glucosamine + holo-[ACP] + H(+) [RHEA:53836]

Pathway: LPS lipid A biosynthesis (bacterial outer membrane biogenesis) in Porphyromonas uenonis 60-3.
